Organism: Trichodelitschia bisporula. Proteins placed by automatic annotation (unreviewed entries).

Sub-pathway: (R)-mevalonate from acetyl-CoA
Step 3 of 3: hydroxymethylglutaryl-CoA reductase (NADPH) (EC 1.1.1.34). Genes: EJ06DRAFT_212080 (A0A6G1I9D4)
  (R)-mevalonate + 2 NADP(+) + CoA = (3S)-3-hydroxy-3-methylglutaryl-CoA + 2 NADPH + 2 H(+) [RHEA:15989]

Pathway: (R)-mevalonate biosynthesis (metabolic intermediate biosynthesis) in Trichodelitschia bisporula.
